A KEGG organism pathway
Organism: Thermodesulfobacterium geofontis (Prokaryotes > Bacteria > Thermodesulfobacteriota > Thermodesulfobacterium)
Derived from the reference map by orthology, which does not show that the pathway is active here.

[Reaction sequence 1]
1. D-Fructose 6-phosphate <=> D-Mannose 6-phosphate. D-Mannose 6-phosphate <=> D-Fructose 6-phosphate (R00772, EC 5.3.1.8). Catalysed by mannose-1-phosphate guanylyltransferase / mannose-6-phosphate isomerase: TOPB45_0321.
2. D-Mannose 6-phosphate <=> D-Mannose 1-phosphate (R01818, EC 5.4.2.8). Catalysed by phosphomannomutase / phosphoglucomutase: TOPB45_0214.
3. D-Mannose 1-phosphate => GDP-mannose. GTP + D-Mannose 1-phosphate <=> Diphosphate + GDP-mannose (R00885, EC 2.7.7.13). Catalysed by mannose-1-phosphate guanylyltransferase: TOPB45_1403; mannose-1-phosphate guanylyltransferase / mannose-6-phosphate isomerase: TOPB45_0321.

[Further reactions]
  D-Fructose 6-phosphate => D-Fructose 1,6-bisphosphate. ATP + D-Fructose 6-phosphate <=> ADP + D-Fructose 1,6-bisphosphate (R00756, EC 2.7.1.11). Catalysed by 6-phosphofructokinase 1: TOPB45_1305.
  D-Fructose 1,6-bisphosphate => D-Fructose 6-phosphate. D-Fructose 1,6-bisphosphate + H2O <=> D-Fructose 6-phosphate + Orthophosphate (R00762, EC 3.1.3.11). Catalysed by fructose 1,6-bisphosphate aldolase/phosphatase: TOPB45_0677.
  D-Fructose 1,6-bisphosphate <=> D-Glyceraldehyde 3-phosphate. D-Fructose 1,6-bisphosphate <=> Glycerone phosphate + D-Glyceraldehyde 3-phosphate (R01068, EC 4.1.2.13). Catalysed by fructose 1,6-bisphosphate aldolase/phosphatase: TOPB45_0677; fructose-bisphosphate aldolase, class II: TOPB45_1302.
  D-Glyceraldehyde 3-phosphate <=> Glycerone phosphate (R01015, EC 5.3.1.1). Catalysed by triosephosphate isomerase (TIM): TOPB45_0104.
  D-Fructose 1-phosphate <=> Glycerone phosphate + D-Glyceraldehyde (R02568, EC 4.1.2.13). Catalysed by fructose 1,6-bisphosphate aldolase/phosphatase: TOPB45_0677; fructose-bisphosphate aldolase, class II: TOPB45_1302.
  D-Allose 6-phosphate <=> D-Allulose 6-phosphate (R09030, EC 5.3.1.6). Catalysed by ribose 5-phosphate isomerase B: TOPB45_0014.

Name of this pathway: Fructose and mannose metabolism - Thermodesulfobacterium geofontis
KEGG pathway top00051
Class: Metabolism > Carbohydrate metabolism

[Modules complete in this genome]
  GDP-Man biosynthesis, Fru-6P => GDP-Man (M01000)
